Organism: Saccharospirillum mangrovi HK-33, genome GCF_003367315.1 (Gammaproteobacteria); 3 of 6 orthologous groups of one pathway present.

- PpsA, Phosphoenolpyruvate synthase/pyruvate phosphate dikinase (COG0574; EC 2.7.9.1;EC 2.7.9.2): DW349_RS10685 (WP_108125608.1, 788 aa)
- PckA, Phosphoenolpyruvate carboxykinase, ATP-dependent (COG1866; EC 4.1.1.49): DW349_RS13880 (WP_108126326.1, 513 aa)
- SuhB, Archaeal fructose-1,6-bisphosphatase (COG0483; EC 3.1.3.11): DW349_RS12075 (WP_108125082.1, 273 aa), DW349_RS12245 (WP_108125049.1, 249 aa), DW349_RS15780 (WP_108124143.1, 265 aa)
Not found in this genome: PckG (COG1274), Fbp (COG0158), FbpC (COG3855)

Pathway or system: Gluconeogenesis.
